Organism: Amborella trichopoda

Inferred computationally, by protein orthology, from the curated rice pathway; names of forms and residue numbers follow that pathway's proteins.

Steps, following the curated links (steps without a link are placed after those that make their inputs):

Step 1. Branched-chain amino acid aminotransferase
Reaction: 2OG + L-Val → KIV + L-Glu
Compartment: cytosol
Catalyst: branched-chain-amino-acid transaminase, branched-chain-amino-acid:2-oxoglutarate transaminase activity (EC 2.6.1.42)
Where:
  2OG = 2-oxoglutarate(2-)
  L-Val = L-valine zwitterion
  KIV = 3-methyl-2-oxobutanoate
  L-Glu = L-glutamate(1-)
  branched-chain-amino-acid transaminase = any of Homologues of cytokinin-O-glucosyltransferase 2 (LOC_OS04G25800.1), Homologues of aminotransferase domain containing protein (LOC_OS04G47190.1)
  Homologues of cytokinin-O-glucosyltransferase 2 (LOC_OS04G25800.1) = any of LOC18424263, LOC18445578, LOC18445575, AMTR_s00044p00197530
  Homologues of aminotransferase domain containing protein (LOC_OS04G47190.1) = any of LOC18424263, LOC18445578, LOC18445575
Follows, from another pathway: dihydroxy-acid dehydratase
Leads to: step 2

Step 2. 3-methyl-2-oxobutanoate hydroxymethyltransferase
Reaction: 5,10-methylene-THF + KIV + H2O → 2-dehydropantoate + THF
Compartment: cytosol
Catalyst: Homologues of 3-methyl-2-oxobutanoate hydroxymethyltransferase (LOC_OS01G12570.1), 3-methyl-2-oxobutanoate hydroxymethyltransferase activity (EC 2.1.2.11)
Where:
  5,10-methylene-THF = (6R)-5,10-methylenetetrahydrofolic acid
  2-dehydropantoate = 2-dehydropantoic acid
  THF = (6S)-5,6,7,8-tetrahydrofolate(2-)
  Homologues of 3-methyl-2-oxobutanoate hydroxymethyltransferase (LOC_OS01G12570.1) = any of LOC18447606, LOC18447604

Step 3. Pantoate--beta-alanine ligase
Reaction: L-pantoate + b-Ala + ATP → PanK + PPi + AMP
Compartment: cytosol
Catalyst: PANC, pantoate-beta-alanine ligase activity (EC 6.3.2.1)
Where:
  L-pantoate = (R)-pantoate
  b-Ala = beta-alanine zwitterion
  PanK = (R)-pantothenate
Leads on, in another pathway, to: Pantothenate kinase

Genes (7): AMTR_s00044p00197530, LOC18424263, LOC18445575, LOC18445578, LOC18447604, LOC18447606, PANC

These steps make up the pathway: Pantothenate biosynthesis I
Plant Reactome R-ATR-1119496; GO: pantothenate biosynthetic process (GO:0015940)

Parent pathway: Cofactor biosyntheses